Organism: Actinacidiphila yanglinensis. Proteins placed by automatic annotation (unreviewed entries).

Member: D-alanine--D-alanine ligase (EC 6.3.2.4). Genes: ddl (SAMN05216223_12616, A0A1H6E6F1)
  2 D-alanine + ATP = D-alanyl-D-alanine + ADP + phosphate + H(+) [RHEA:11224]
Member: UDP-N-acetylmuramate dehydrogenase (EC 1.3.1.98). Genes: murB (SAMN05216223_107219, A0A1H6BTP5)
  UDP-N-acetyl-alpha-D-muramate + NADP(+) = UDP-N-acetyl-3-O-(1-carboxyvinyl)-alpha-D-glucosamine + NADPH + H(+) [RHEA:12248]
Member: UDP-N-acetylmuramoyl-L-alanine--D-glutamate ligase (EC 6.3.2.9). Genes: murD (SAMN05216223_101554, A0A1H5TJH2)
  UDP-N-acetyl-alpha-D-muramoyl-L-alanine + D-glutamate + ATP = UDP-N-acetyl-alpha-D-muramoyl-L-alanyl-D-glutamate + ADP + phosphate + H(+) [RHEA:16429]
Member: UDP-N-acetylglucosamine 1-carboxyvinyltransferase (EC 2.5.1.7). Genes: murA (SAMN05216223_11141, A0A1H6D147)
  phosphoenolpyruvate + UDP-N-acetyl-alpha-D-glucosamine = UDP-N-acetyl-3-O-(1-carboxyvinyl)-alpha-D-glucosamine + phosphate [RHEA:18681]
Member: UDP-N-acetylmuramate--L-alanine ligase (EC 6.3.2.8). Genes: murC (SAMN05216223_103190, A0A1H5XCB1)
  UDP-N-acetyl-alpha-D-muramate + L-alanine + ATP = UDP-N-acetyl-alpha-D-muramoyl-L-alanine + ADP + phosphate + H(+) [RHEA:23372]
Member: UDP-N-acetylmuramoyl-L-alanyl-D-glutamate--2,6-diaminopimelate ligase (EC 6.3.2.13). Genes: murE (SAMN05216223_101551, A0A1H5TLF4)
  UDP-N-acetyl-alpha-D-muramoyl-L-alanyl-D-glutamate + meso-2,6-diaminopimelate + ATP = UDP-N-acetyl-alpha-D-muramoyl-L-alanyl-gamma-D-glutamyl-meso-2,6-diaminopimelate + ADP + phosphate + H(+) [RHEA:23676]
Member: UDP-N-acetylmuramoyl-tripeptide--D-alanyl-D-alanine ligase (EC 6.3.2.10). Genes: murF (SAMN05216223_101552, A0A1H5TJI3)
  D-alanyl-D-alanine + UDP-N-acetyl-alpha-D-muramoyl-L-alanyl-gamma-D-glutamyl-meso-2,6-diaminopimelate + ATP = UDP-N-acetyl-alpha-D-muramoyl-L-alanyl-gamma-D-glutamyl-meso-2,6-diaminopimeloyl-D-alanyl-D-alanine + ADP + phosphate + H(+) [RHEA:28374]
Member: phospho-N-acetylmuramoyl-pentapeptide-transferase (EC 2.7.8.13). Genes: mraY (SAMN05216223_101553, A0A1H5TJR3)
  UDP-N-acetyl-alpha-D-muramoyl-L-alanyl-gamma-D-glutamyl-meso-2,6-diaminopimeloyl-D-alanyl-D-alanine + di-trans,octa-cis-undecaprenyl phosphate = di-trans,octa-cis-undecaprenyl diphospho-N-acetyl-alpha-D-muramoyl-L-alanyl-D-glutamyl-meso-2,6-diaminopimeloyl-D-alanyl-D-alanine + UMP [RHEA:28386]
Member: undecaprenyldiphospho-muramoylpentapeptide beta-N-acetylglucosaminyltransferase (EC 2.4.1.227). Genes: murG (SAMN05216223_101556, A0A1H5TJT6), murG (SAMN05216223_104112, A0A1H5YTP3)
  di-trans,octa-cis-undecaprenyl diphospho-N-acetyl-alpha-D-muramoyl-L-alanyl-D-glutamyl-meso-2,6-diaminopimeloyl-D-alanyl-D-alanine + UDP-N-acetyl-alpha-D-glucosamine = di-trans,octa-cis-undecaprenyl diphospho-[N-acetyl-alpha-D-glucosaminyl-(1->4)]-N-acetyl-alpha-D-muramoyl-L-alanyl-D-glutamyl-meso-2,6-diaminopimeloyl-D-alanyl-D-alanine + UDP + H(+) [RHEA:31227]
Member: lipid II isoglutaminyl synthase (glutamine-hydrolyzing) (EC 6.3.5.13); glutaminase (EC 3.5.1.2). Genes: gatD (SAMN05216223_108262, A0A1H6CBL2)
  beta-D-GlcNAc-(1->4)-Mur2Ac(oyl-L-Ala-gamma-D-Glu-L-Lys-D-Ala-D-Ala)-di-trans,octa-cis-undecaprenyl diphosphate + L-glutamine + ATP + H2O = beta-D-GlcNAc-(1->4)-Mur2Ac(oyl-L-Ala-D-isoglutaminyl-L-Lys-D-Ala-D-Ala)-di-trans,octa-cis-undecaprenyl diphosphate + L-glutamate + ADP + phosphate + H(+) [RHEA:57928]
  L-glutamine + H2O = L-glutamate + NH4(+) [RHEA:15889]
Member: lipid II isoglutaminyl synthase (glutamine-hydrolyzing) (EC 6.3.5.13). Genes: murT (SAMN05216223_108261, A0A1H6CBV3)
  beta-D-GlcNAc-(1->4)-Mur2Ac(oyl-L-Ala-gamma-D-Glu-L-Lys-D-Ala-D-Ala)-di-trans,octa-cis-undecaprenyl diphosphate + L-glutamine + ATP + H2O = beta-D-GlcNAc-(1->4)-Mur2Ac(oyl-L-Ala-D-isoglutaminyl-L-Lys-D-Ala-D-Ala)-di-trans,octa-cis-undecaprenyl diphosphate + L-glutamate + ADP + phosphate + H(+) [RHEA:57928]
  beta-D-GlcNAc-(1->4)-Mur2Ac(oyl-L-Ala-gamma-D-Glu-L-Lys-D-Ala-D-Ala)-di-trans,octa-cis-undecaprenyl diphosphate + ATP = beta-D-GlcNAc-(1->4)-Mur2Ac(oyl-L-Ala-gamma-D-O-P-Glu-L-Lys-D-Ala-D-Ala)-di-trans,octa-cis-undecaprenyl diphosphate + ADP [RHEA:59488]
  beta-D-GlcNAc-(1->4)-Mur2Ac(oyl-L-Ala-gamma-D-O-P-Glu-L-Lys-D-Ala-D-Ala)-di-trans,octa-cis-undecaprenyl diphosphate + NH4(+) = beta-D-GlcNAc-(1->4)-Mur2Ac(oyl-L-Ala-D-isoglutaminyl-L-Lys-D-Ala-D-Ala)-di-trans,octa-cis-undecaprenyl diphosphate + phosphate + H(+) [RHEA:57932]
Other members. Genes: SAMN05216223_101483 (A0A1H5TDK8), SAMN05216223_10216 (A0A1H5UUQ8), SAMN05216223_10296 (A0A1H5V0P6), SAMN05216223_102525 (A0A1H5W1W3), SAMN05216223_102524 (A0A1H5W1Y0), SAMN05216223_110134 (A0A1H6CUV8)

Pathway: peptidoglycan biosynthesis (cell wall biogenesis) in Actinacidiphila yanglinensis.
